A KEGG organism pathway
Organism: Cucurbita moschata (crookneck pumpkin) (Eukaryotes > Plants > Eudicots > Cucumber family)
Genes are placed on KEGG's reference pathway by orthology. The organism may not use every step.

## Genes
- 111454419: proteasome subunit alpha type-1-B-like [K02725; EC 3.4.25.1]
- 111462503: proteasome subunit alpha type-1-B-like [K02725; EC 3.4.25.1]
- 111433998: proteasome subunit alpha type-2-A [K02726; EC 3.4.25.1]
- 111457241: proteasome subunit alpha type-2-A-like [K02726; EC 3.4.25.1]
- 111432323: proteasome subunit alpha type-3 [K02727; EC 3.4.25.1]
- 111453399: proteasome subunit alpha type-3-like [K02727; EC 3.4.25.1]
- 111442729: proteasome subunit alpha type-4-like [K02728; EC 3.4.25.1]
- 111446295: proteasome subunit alpha type-4 [K02728; EC 3.4.25.1]
- 111453768: proteasome subunit alpha type-4-like [K02728; EC 3.4.25.1]
- 111433997: proteasome subunit alpha type-5 [K02729; EC 3.4.25.1]
- 111457309: proteasome subunit alpha type-5-like [K02729; EC 3.4.25.1]
- 111455988: proteasome subunit alpha type-6 [K02730; EC 3.4.25.1]
- 111458048: proteasome subunit alpha type-6-like [K02730; EC 3.4.25.1]
- 111464260: proteasome subunit alpha type-6-like [K02730; EC 3.4.25.1]
- 111430959: proteasome subunit alpha type-7-like [K02731; EC 3.4.25.1]
- 111433920: proteasome subunit alpha type-7 [K02731; EC 3.4.25.1]
- 111453804: proteasome subunit alpha type-7-like [K02731; EC 3.4.25.1]
- 111432207: proteasome subunit beta type-1 [K02732; EC 3.4.25.1]
- 111447663: proteasome subunit beta type-1-like [K02732; EC 3.4.25.1]
- 111436791: proteasome subunit beta type-2-A [K02734; EC 3.4.25.1]
- 111441567: proteasome subunit beta type-2-A-like [K02734; EC 3.4.25.1]
- 111458036: proteasome subunit beta type-2-A-like [K02734; EC 3.4.25.1]
- 111460368: proteasome subunit beta type-2-A-like [K02734; EC 3.4.25.1]
- 111445581: proteasome subunit beta type-3-A [K02735; EC 3.4.25.1]
- 111457011: proteasome subunit beta type-3-A-like isoform X1 [K02735; EC 3.4.25.1]
- 111449042: proteasome subunit beta type-4-like isoform X1 [K02736; EC 3.4.25.1]
- 111451719: proteasome subunit beta type-4-like isoform X1 [K02736; EC 3.4.25.1]
- 111449218: proteasome subunit beta type-5-like [K02737; EC 3.4.25.1]
- 111454327: proteasome subunit beta type-5 isoform X1 [K02737; EC 3.4.25.1]
- 111462451: proteasome subunit beta type-5-like [K02737; EC 3.4.25.1]
- 111454253: proteasome subunit beta type-6 [K02738; EC 3.4.25.1]
- 111462944: proteasome subunit beta type-6-like [K02738; EC 3.4.25.1]
- 111435080: proteasome subunit beta type-7-A [K02739; EC 3.4.25.1]
- 111441993: proteasome subunit beta type-7-B isoform X1 [K02739; EC 3.4.25.1]
- 111437137: 26S proteasome non-ATPase regulatory subunit 2 homolog A-like [K03028]
- 111455123: 26S proteasome non-ATPase regulatory subunit 2 homolog A [K03028]
- 111430955: 26S proteasome non-ATPase regulatory subunit 4 homolog [K03029]
- 111433551: 26S proteasome non-ATPase regulatory subunit 4 homolog [K03029]
- 111444822: 26S proteasome non-ATPase regulatory subunit 4 homolog [K03029]
- 111453711: 26S proteasome non-ATPase regulatory subunit 4 homolog [K03029]
- 111443413: 26S proteasome non-ATPase regulatory subunit 14 homolog [K03030]
- 111446351: 26S proteasome non-ATPase regulatory subunit 14 homolog [K03030]
- 111462624: 26S proteasome non-ATPase regulatory subunit 14 homolog [K03030]
- 111437694: 26S proteasome non-ATPase regulatory subunit 8 homolog A-like [K03031]
- 111447901: 26S proteasome non-ATPase regulatory subunit 8 homolog A-like [K03031]
- 111460138: 26S proteasome non-ATPase regulatory subunit 1 homolog A [K03032]
- 111464326: 26S proteasome non-ATPase regulatory subunit 1 homolog A-like [K03032]
- 111435152: probable 26S proteasome non-ATPase regulatory subunit 3 [K03033]
- 111455623: probable 26S proteasome non-ATPase regulatory subunit 3 [K03033]
- 111460341: probable 26S proteasome non-ATPase regulatory subunit 3 isoform X1 [K03033]
- 111464512: probable 26S proteasome non-ATPase regulatory subunit 3 [K03033]
- 111434973: 26S proteasome non-ATPase regulatory subunit 12 homolog A-like [K03035]
- 111451462: 26S proteasome non-ATPase regulatory subunit 12 homolog A-like [K03035]
- 111453001: 26S proteasome non-ATPase regulatory subunit 12 homolog B-like [K03035]
- 111430338: 26S proteasome non-ATPase regulatory subunit 11 homolog [K03036]
- 111454065: 26S proteasome non-ATPase regulatory subunit 11 homolog [K03036]
- 111431410: 26S proteasome non-ATPase regulatory subunit 6 homolog [K03037]
- 111456967: 26S proteasome non-ATPase regulatory subunit 6 homolog [K03037]
- 111438167: 26S proteasome non-ATPase regulatory subunit 7 homolog A-like [K03038]
- 111441399: 26S proteasome non-ATPase regulatory subunit 7 homolog A-like [K03038]
- 111453487: 26S proteasome non-ATPase regulatory subunit 7 homolog A [K03038]
- 111431233: 26S proteasome non-ATPase regulatory subunit 13 homolog A [K03039]
- 111456000: 26S proteasome regulatory subunit 7-like [K03061]
- 111461178: 26S proteasome regulatory subunit 7 isoform X1 [K03061]
- 111436236: 26S proteasome regulatory subunit 4 homolog B-like [K03062]
- 111437417: 26S proteasome regulatory subunit 4 homolog B [K03062]
- 111463935: 26S proteasome regulatory subunit 4 homolog B-like [K03062]
- 111448582: 26S proteasome regulatory subunit 6B homolog [K03063]
- 111451527: 26S proteasome regulatory subunit 6B homolog [K03063]
- 111444149: 26S proteasome regulatory subunit S10B homolog B-like isoform X1 [K03064]
- 111444150: 26S proteasome regulatory subunit S10B homolog B-like isoform X1 [K03064]
- 111462569: 26S proteasome regulatory subunit S10B homolog B [K03064]
- 111462570: 26S proteasome regulatory subunit S10B homolog B-like [K03064]
- 111444153: 26S proteasome regulatory subunit 6A homolog [K03065]
- 111450697: 26S proteasome regulatory subunit 6A homolog [K03065]
- 111437300: 26S proteasome regulatory subunit 8 homolog A [K03066]
- 111450610: 26S proteasome regulatory subunit 8 homolog A-like [K03066]
- 111461766: 26S proteasome regulatory subunit 8 homolog A-like [K03066]
- 111444058: 26S proteasome regulatory subunit RPN13 isoform X1 [K06691]
- 111444412: 26S proteasome non-ATPase regulatory subunit 9 [K06693]
- 111450858: 26S proteasome non-ATPase regulatory subunit 9-like isoform X1 [K06693]
- 111438715: proteasome activator subunit 4 [K06699]
- 111438164: probable proteasome inhibitor [K06700]
- 111453381: probable proteasome inhibitor isoform X1 [K06700]
- 111431292: protein DELETION OF SUV3 SUPPRESSOR 1(I)-like [K10881]
- 111450464: protein DSS1 HOMOLOG ON CHROMOSOME V-like [K10881]
- 111454218: protein DSS1 HOMOLOG ON CHROMOSOME V-like [K10881]
- 111457056: protein DELETION OF SUV3 SUPPRESSOR 1(I)-like [K10881]
- 111445100: cyclin-B1-2-like [K11599]
- 111458201: cyclin-B1-2-like [K11599]

Name of this pathway: Proteasome - Cucurbita moschata (crookneck pumpkin)
KEGG pathway cmos03050
Class: Genetic Information Processing > Folding, sorting and degradation
